Peptidoglycan biosynthesis in Lactobacillus helveticus DPC 4571

Class: Cell wall biogenesis. Proteins placed by automatic annotation (unreviewed entries).

Member: UDP-N-acetylglucosamine 1-carboxyvinyltransferase (EC 2.5.1.7). Genes: murA (lhv_0248, A8YXF9)
  phosphoenolpyruvate + UDP-N-acetyl-alpha-D-glucosamine = UDP-N-acetyl-3-O-(1-carboxyvinyl)-alpha-D-glucosamine + phosphate [RHEA:18681]
Member: UDP-N-acetylmuramoyl-tripeptide--D-alanyl-D-alanine ligase (EC 6.3.2.10). Genes: murF (lhv_0282, A8YXI0)
  D-alanyl-D-alanine + UDP-N-acetyl-alpha-D-muramoyl-L-alanyl-gamma-D-glutamyl-meso-2,6-diaminopimelate + ATP = UDP-N-acetyl-alpha-D-muramoyl-L-alanyl-gamma-D-glutamyl-meso-2,6-diaminopimeloyl-D-alanyl-D-alanine + ADP + phosphate + H(+) [RHEA:28374]
  UDP-N-acetyl-alpha-D-muramoyl-L-alanyl-gamma-D-glutamyl-L-lysine + D-alanyl-D-alanine + ATP = UDP-N-acetyl-alpha-D-muramoyl-L-alanyl-gamma-D-glutamyl-L-lysyl-D-alanyl-D-alanine + ADP + phosphate + H(+) [RHEA:16085]
Member: lipid II isoglutaminyl synthase (glutamine-hydrolyzing) (EC 6.3.5.13); glutaminase (EC 3.5.1.2). Genes: gatD (lhv_2021, A8YTJ7)
  beta-D-GlcNAc-(1->4)-Mur2Ac(oyl-L-Ala-gamma-D-Glu-L-Lys-D-Ala-D-Ala)-di-trans,octa-cis-undecaprenyl diphosphate + L-glutamine + ATP + H2O = beta-D-GlcNAc-(1->4)-Mur2Ac(oyl-L-Ala-D-isoglutaminyl-L-Lys-D-Ala-D-Ala)-di-trans,octa-cis-undecaprenyl diphosphate + L-glutamate + ADP + phosphate + H(+) [RHEA:57928]
  L-glutamine + H2O = L-glutamate + NH4(+) [RHEA:15889]
Member: lipid II isoglutaminyl synthase (glutamine-hydrolyzing) (EC 6.3.5.13). Genes: murT (lhv_0800, A8YUI9)
  beta-D-GlcNAc-(1->4)-Mur2Ac(oyl-L-Ala-gamma-D-Glu-L-Lys-D-Ala-D-Ala)-di-trans,octa-cis-undecaprenyl diphosphate + L-glutamine + ATP + H2O = beta-D-GlcNAc-(1->4)-Mur2Ac(oyl-L-Ala-D-isoglutaminyl-L-Lys-D-Ala-D-Ala)-di-trans,octa-cis-undecaprenyl diphosphate + L-glutamate + ADP + phosphate + H(+) [RHEA:57928]
  beta-D-GlcNAc-(1->4)-Mur2Ac(oyl-L-Ala-gamma-D-Glu-L-Lys-D-Ala-D-Ala)-di-trans,octa-cis-undecaprenyl diphosphate + ATP = beta-D-GlcNAc-(1->4)-Mur2Ac(oyl-L-Ala-gamma-D-O-P-Glu-L-Lys-D-Ala-D-Ala)-di-trans,octa-cis-undecaprenyl diphosphate + ADP [RHEA:59488]
  beta-D-GlcNAc-(1->4)-Mur2Ac(oyl-L-Ala-gamma-D-O-P-Glu-L-Lys-D-Ala-D-Ala)-di-trans,octa-cis-undecaprenyl diphosphate + NH4(+) = beta-D-GlcNAc-(1->4)-Mur2Ac(oyl-L-Ala-D-isoglutaminyl-L-Lys-D-Ala-D-Ala)-di-trans,octa-cis-undecaprenyl diphosphate + phosphate + H(+) [RHEA:57932]
Other members. Genes: lhv_1106 (A8YV76), lhv_1704 (A8YWT3), lhv_1706 (A8YWT5), murE (lhv_1853, A8YXC3)
